Organism: Nostocoides japonicum T1-X7. Proteins placed by automatic annotation (unreviewed entries).

Member: UDP-glucose 4-epimerase (EC 5.1.3.2). Genes: galE (BN12_590010, A0A077M400)
  UDP-alpha-D-glucose = UDP-alpha-D-galactose [RHEA:22168]

Pathway: galactose metabolism (carbohydrate metabolism) in Nostocoides japonicum T1-X7.
